Lipopolysaccharide Biosynthesis III (SMP0645847)

Organism: Trabulsiella guamensis ATCC 49490
Category: Metabolite Pathway / Metabolic
Propagated by homology from SMP0002071

Summary:
E. coli lipid A is synthesized on the cytoplasmic surface of the inner membrane. The pathway can start from the fructose 6-phosphate that is either produced in the glycolysis and pyruvate dehydrogenase or be obtained from the interaction with D-fructose interacting with a mannose PTS permease. Fructose 6-phosphate interacts with L-glutamine through a D-fructose-6-phosphate aminotransferase resulting into a L-glutamic acid and a glucosamine 6-phosphate. The latter compound is isomerized through a phosphoglucosamine mutase resulting a glucosamine 1-phosphate. This compound is acetylated, interacting with acetyl-CoA through a bifunctional protein glmU resulting in a Coenzyme A, hydrogen ion and N-acetyl-glucosamine 1-phosphate. This compound interact with UTP and hydrogen ion through the bifunctional protein glmU resulting in a pyrophosphate and a UDP-N-acetylglucosamine. This compound interacts with (3R)-3-hydroxymyristoyl-[acp] through an UDP-N-acetylglucosamine acyltransferase resulting in a holo-[acp] and a UDP-3-O[(3R)-3-hydroxymyristoyl]-N-acetyl-alpha-D-glucosamine. This compound interacts with water through UDP-3-O-acyl-N-acetylglucosamine deacetylase resulting in an acetic acid and UDP-3-O-(3-hydroxymyristoyl)-α-D-glucosamine. The latter compound interacts with (3R)-3-hydroxymyristoyl-[acp] through UDP-3-O-(R-3-hydroxymyristoyl)-glucosamine N-acyltransferase releasing a hydrogen ion, a holo-acp and UDP-2-N,3-O-bis[(3R)-3-hydroxytetradecanoyl]-α-D-glucosamine. The latter compound is hydrolase by interacting with water and a UDP-2,3-diacylglucosamine hydrolase resulting in UMP, hydrogen ion and 2,3-bis[(3R)-3-hydroxymyristoyl]-α-D-glucosaminyl 1-phosphate. This last compound then interacts with a UDP-2-N,3-O-bis[(3R)-3-hydroxytetradecanoyl]-α-D-glucosamine through a lipid A disaccharide synthase resulting in a release of UDP, hydrogen ion and a lipid A disaccharide. The lipid A disaccharide is phosphorylated by an ATP mediated tetraacyldisaccharide 4'-kinase resulting in the release of hydrogen ion and lipid IVA. A D-ribulose 5-phosphate is isomerized with D-arabinose 5-phosphate isomerase 2 to result in a D-arabinose 5-phosphate. This compounds interacts with water and phosphoenolpyruvic acid through a 3-deoxy-D-manno-octulosonate 8-phosphate synthase resulting in the release of phosphate and 3-deoxy-D-manno-octulosonate 8-phosphate. This compound interacts with water through a 3-deoxy-D-manno-octulosonate 8-phosphate phosphatase thus releasing a phosphate and a 3-deoxy-D-manno-octulosonate. The latter compound interacts with CTP through a 3-deoxy-D-manno-octulosonate cytidylyltransferase resulting in a pyrophosphate and CMP-3-deoxy-α-D-manno-octulosonate. CMP-3-deoxy-α-D-manno-octulosonate and lipid IVA interact with each other through a KDO transferase resulting in CMP, hydrogen ion and alpha-Kdo-(2-->6)-lipid IVA. The latter compound reacts with CMP-3-deoxy-α-D-manno-octulosonate through a KDO transferase resulting in a CMP, hydrogen ion, and a a-Kdo-(2->4)-a-Kdo-(2->6)-lipid IVA. The latter compound can either react with a palmitoleoyl-acp through a palmitoleoyl acyltransferase resulting in the release of a holo-acyl carriere protein and a Kdo2-palmitoleoyl-lipid IVa which in turn reacts with a myristoyl-acp through a myristoyl-acp dependent acyltransferase resulting in a release of a holo-acp and a Kdo2-lipid A, cold adapted, or it can interact with a dodecanoyl-[acp] lauroyl acyltransferase resulting in a holo-[acp] and a (KDO)2-(lauroyl)-lipid IVA. The latter compound reacts with a myristoyl-[acp] through a myristoyl-acyl carrier protein (ACP)-dependent acyltransferase resulting in a holo-[acp], (KDO)2-lipid A. The latter compound reacts with ADP-L-glycero-beta-D-manno-heptose through ADP-heptose:LPS heptosyltransferase I resulting hydrogen ion, ADP, heptosyl-KDO2-lipid A. The latter compound interacts with ADP-L-glycero-beta-D-manno-heptose through ADP-heptose:LPS heptosyltransferase II resulting in ADP, hydrogen ion and (heptosyl)2-Kdo2-lipid A. The latter compound UDP-glucose interacts with (heptosyl)2-Kdo2-lipid A resulting in UDP, hydrogen ion and glucosyl-(heptosyl)2-Kdo2-lipid A. Glucosyl-(heptosyl)2-Kdo2-lipid A (Escherichia coli) is phosphorylated through an ATP-mediated lipopolysaccharide core heptose (I) kinase resulting in ADP, hydrogen ion and glucosyl-(heptosyl)2-Kdo2-lipid A-phosphate. The latter compound interacts with ADP-L-glycero-beta-D-manno-heptose through a lipopolysaccharide core heptosyl transferase III resulting in ADP, hydrogen ion, and glucosyl-(heptosyl)3-Kdo2-lipid A-phosphate. The latter compound is phosphorylated through an ATP-driven lipopolysaccharide core heptose (II) kinase resulting in ADP, hydrogen ion and glucosyl-(heptosyl)3-Kdo2-lipid A-bisphosphate. The latter compound interacts with UDP-alpha-D-galactose through a UDP-D-galactose:(glucosyl)lipopolysaccharide-1,6-D-galactosyltransferase resulting in a UDP, a hydrogen ion and a galactosyl-glucosyl-(heptosyl)3-Kdo2-lipid A-bisphosphate. The latter compound interacts with UDP-glucose through a (glucosyl)LPS α-1,3-glucosyltransferase resulting in a hydrogen ion, a UDP and galactosyl-(glucosyl)2-(heptosyl)3-Kdo2-lipid A-bisphosphate. This compound then interacts with UDP-glucose through a UDP-glucose:(glucosyl)LPS α-1,2-glucosyltransferase resulting in UDP, a hydrogen ion and galactosyl-(glucosyl)3-(heptosyl)3-Kdo2-lipid A-bisphosphate. This compound then interacts with ADP-L-glycero-beta-D-manno-heptose through a lipopolysaccharide core biosynthesis; heptosyl transferase IV; probably hexose transferase resulting in a Lipid A-core. A lipid A-core is then exported into the periplasmic space by a lipopolysaccharide ABC transporter. The lipid A-core is then flipped to the outer surface of the inner membrane by the ATP-binding cassette (ABC) transporter, MsbA. An additional integral membrane protein, YhjD, has recently been implicated in LPS export across the IM. The smallest LPS derivative that supports viability in E. coli is lipid IVA. However, it requires mutations in either MsbA or YhjD, to suppress the normally lethal consequence of an incomplete lipid A . Recent studies with deletion mutants implicate the periplasmic protein LptA, the cytosolic protein LptB, and the IM proteins LptC, LptF, and LptG in the subsequent transport of nascent LPS to the outer membrane (OM), where the LptD/LptE complex flips LPS to the outer surface.

Reactions among these elements:
1. 3-deoxy-D-manno-octulosonate 8-phosphate 	 + Water => Phosphate + 3-deoxy-D-manno-octulosonate; catalyst: 3-deoxy-D-manno-octulosonate 8-phosphate phosphatase
2. lipid A disaccharide 	 + Adenosine triphosphate => Adenosine diphosphate + Hydrogen Ion + lipid IVA; catalyst: tetraacyldisaccharide 4'-kinase
3. UDP-2-N,3-O-bis[(3R)-3-hydroxytetradecanoyl]-α-D-glucosamine + Water => Uridine 5'-monophosphate + Hydrogen Ion + 2,3-bis[(3R)-3-hydroxymyristoyl]-α-D-glucosaminyl 1-phosphate; catalyst: UDP-2,3-diacylglucosamine hydrolase

Proteins:
Carbonic anhydrase; Tetraacyldisaccharide 4'-kinase; Arabinose 5-phosphate isomerase; 3-deoxy-D-manno-octulosonate 8-phosphate phosphatase; LysR family transcriptional regulator; Lipopolysaccharide heptosyltransferase 1; Lysine--tRNA ligase; Transporter; Phosphomannomutase; Acyl-[acyl-carrier-protein]--UDP-N-acetylglucosamine O-acyltransferase; Amidophosphoribosyltransferase; UDP-2,3-diacylglucosamine hydrolase; 3-deoxy-manno-octulosonate cytidylyltransferase; Phosphocarrier protein HPr; Pyruvate dehydrogenase

Genes in the diagram:
cynT, pbpC, lpxK, yrbH, GTGU_03027, kdsC, lysR, rfaC, rfaQ, GTGU_03924, GTGU_04227, lysS, GTGU_03913, GTGU_01803, GTGU_03642, GTGU_04518

Compounds and other labels in the diagram:
(3R)-3-hydroxymyristoyl-[acp] ; (heptosyl)2-Kdo2-lipid A; (KDO)2-(lauroyl)-lipid IVA; (KDO)2-lipid A; 2,3-bis[(3R)-3-hydroxymyristoyl]-α-D-glucosaminyl 1-phosphate; 3-deoxy-D-manno-octulosonate; 3-deoxy-D-manno-octulosonate 8-phosphate 	; a-Kdo-(2->4)-a-Kdo-(2->6)-lipid IVA; Acetic acid; Acetyl-CoA; Adenosine diphosphate; Adenosine triphosphate; ADP-L-glycero-β-D-manno-heptose; a holo-[acyl-carrier protein]; amidophosphoribosyltransferase; a palmitoleoyl-[acp] ; CMP-3-deoxy-α-D-manno-octulosonate 	; Coenzyme A; Cytidine monophosphate; Cytidine triphosphate; D-Arabinose 5-phosphate; D-Fructose; D-Ribulose 5-phosphate; dodecanoyl-[acp] ; Fructose 6-phosphate; galactosyl-(glucosyl)2-(heptosyl)3-Kdo2-lipid A-bisphosphate 	; galactosyl-(glucosyl)3-(heptosyl)3-Kdo2-lipid A-bisphosphate 	; galactosyl-glucosyl-(heptosyl)3-Kdo2-lipid A-bisphosphate 	; Glucosamine-1P; Glucosamine 6-phosphate; glucosyl-(heptosyl)2-Kdo2-lipid A; glucosyl-(heptosyl)2-Kdo2-lipid A-phosphate; glucosyl-(heptosyl)3-Kdo2-lipid A-bisphosphate 	; glucosyl-(heptosyl)3-Kdo2-lipid A-phosphate; heptosyl-Kdo2-lipid A; Hydrogen Ion; KDO2-(palmitoleoyl)-lipid IVA; KDO2-lipid A, cold adapted; L-Glutamic acid; L-Glutamine; Lipid A;  lipid A-core; lipid A disaccharide 	; lipid IVA; Lipopolysaccharide;  myristoyl-[acp]; N-Acetyl-glucosamine 1-phosphate; Phosphate; Phosphoenolpyruvic acid; Protein; Pyrophosphate; UDP-2-N,3-O-bis[(3R)-3-hydroxytetradecanoyl]-α-D-glucosamine; UDP-3-O-(3-hydroxymyristoyl)-α-D-glucosamine; udp-3-o-(3-hydroxymyristoyl)glucosamine; UDP-3-O-[(3R)-3-hydroxymyristoyl]-N-acetyl-α-D-glucosamine; UDP-α-D-galactose; Uridine 5'-monophosphate; Uridine diphosphate-N-acetylglucosamine; Uridine diphosphate glucose; Uridine triphosphate; Water; α-Kdo-(2→6)-lipid IVA